MapMan bin: Photosynthesis > photophosphorylation > photosystem II > PS-II complex > component PsbY
Species: Carpinus fangiana
Database: MapMan bin assignment (PLAZA 5.0)
Identifier: 1.1.1.2.13
Parent bin: Photosynthesis > photophosphorylation > photosystem II > PS-II complex

Genes assigned to this bin (1):
- Cfa009269
